CTP biosynthesis via salvage pathway in Paenisporosarcina cavernae

Class: Pyrimidine metabolism. Proteins placed by automatic annotation (unreviewed entries).

Sub-pathway: CTP from cytidine
Step 1 of 3: uridine/cytidine kinase (EC 2.7.1.48). Genes: udk (D3873_07270, A0A385YT65)
  cytidine + ATP = CMP + ADP + H(+) [RHEA:24674]
  uridine + ATP = UMP + ADP + H(+) [RHEA:16825]
